L-histidine degradation into L-glutamate in Deinococcus phoenicis

Class: Amino-acid degradation. Proteins placed by automatic annotation (unreviewed entries).

Sub-pathway: N-formimidoyl-L-glutamate from L-histidine
Step 1 of 3: histidine ammonia-lyase (EC 4.3.1.3). Genes: hutH (DEIPH_ctg011orf0163, A0A016QT53)
  L-histidine = trans-urocanate + NH4(+) [RHEA:21232]
Step 2 of 3: urocanate hydratase (EC 4.2.1.49). Genes: hutU (DEIPH_ctg011orf0160, A0A016QSZ4)
  4-imidazolone-5-propanoate = trans-urocanate + H2O [RHEA:13101]
Step 3 of 3: imidazolonepropionase (EC 3.5.2.7). Genes: hutI (DEIPH_ctg011orf0162, A0A016QST2)
  4-imidazolone-5-propanoate + H2O = N-formimidoyl-L-glutamate [RHEA:23660]
